Pathway: ABC transporters - Lucilia cuprina (Australian sheep blowfly)
KEGG pathway lcq02010
Organism: Lucilia cuprina (Australian sheep blowfly) (Eukaryotes > Animals > Insects > Diptera)
Projected from a reference pathway through KEGG orthologs, so not all of it need apply to this organism.
Only part of this genome's gene assignments is listed here.
Class: Environmental Information Processing > Membrane transport

Genes
* Abca3 (111686232): phospholipid-transporting ATPase ABCA3 [K05643]
* Eato (111686446): phospholipid-transporting ATPase ABCA3 [K05643]
* 111675343: mitochondrial potassium channel ATP-binding subunit [K05655]
* 111679291: ATP-binding cassette sub-family B member 10, mitochondrial [K05657]
* Mdr49 (111675874): multidrug resistance protein homolog 49 [K05658; EC 7.6.2.2]
* 111676689: multidrug resistance protein homolog 65 [K05658; EC 7.6.2.2]
* Mdr65 (111676690): multidrug resistance protein homolog 65 isoform X1 [K05658; EC 7.6.2.2]
* Mdr50 (111678544): ATP-dependent translocase ABCB1 isoform X1 [K05658; EC 7.6.2.2]
* 124420965: ATP-dependent translocase ABCB1-like [K05658; EC 7.6.2.2]
* Hmt-1 (111677834): ATP-binding cassette sub-family B member 6 [K05661]
* ABCB7 (111686366): iron-sulfur clusters transporter ABCB7, mitochondrial isoform X1 [K05662]
* MRP (111677704): multidrug resistance-associated protein 1 isoform X1 [K05665; EC 7.6.2.3]
* 111676772: probable multidrug resistance-associated protein lethal(2)03659 [K05673]
* 111676775: probable multidrug resistance-associated protein lethal(2)03659 isoform X1 [K05673]
* 111677631: ATP-binding cassette subfamily C member 4-like isoform X1 [K05673]
* 111677635: probable multidrug resistance-associated protein lethal(2)03659 [K05673]
* 111677811: probable multidrug resistance-associated protein lethal(2)03659 [K05673]
* 111681009: probable multidrug resistance-associated protein lethal(2)03659 isoform X2 [K05673]
* rdog (111690497): probable multidrug resistance-associated protein lethal(2)03659 isoform X1 [K05673]
* 111690505: probable multidrug resistance-associated protein lethal(2)03659 [K05673]
* 111678400: ATP-binding cassette sub-family C member 10 [K05674]
* ABCD (111676879): ATP-binding cassette sub-family D member [K05676; EC 7.6.2.4]
* Pmp70 (111679451): ATP-binding cassette sub-family D member 3 [K05677; EC 7.6.2.4]
* 111675194: ATP-binding cassette subfamily G member 4 [K05679]
* Atet (111675195): ATP-binding cassette sub-family G member 1 isoform X1 [K05679]
* 111675196: ATP-binding cassette sub-family G member 1 isoform X1 [K05679]
* 111678560: ATP-binding cassette sub-family G member 1-like isoform X1 [K05679]
* 111679171: ATP-binding cassette sub-family G member 1 isoform X1 [K05679]
* 111683627: ATP-binding cassette sub-family G member 1 [K05679]
* 111686545: ATP-binding cassette sub-family G member 1 [K05679]
* 111686546: ATP-binding cassette sub-family G member 1 [K05679]
* 111686544: ATP-binding cassette sub-family G member 4 isoform X1 [K05680]
* 111688411: ATP-binding cassette sub-family G member 4 [K05680]
* E23 (111678996): ABC transporter G family member 21 [K05681]
* 111674555: ATP-binding cassette sub-family G member 5 [K05683]
* 111674549: ATP-binding cassette sub-family G member 8 [K05684]
